# Glyoxylate and dicarboxylate metabolism - Proteus columbae
KEGG pathway pcol00630
Organism: Proteus columbae (Prokaryotes > Bacteria > Enterobacteria > Proteus)
The steps and any description are KEGG's general ones. This genome's genes are matched to them by orthology.
Only part of this genome's gene assignments is listed here.
Class: Metabolism > Carbohydrate metabolism

[Glyoxylate cycle (module M00012, complete in this genome)]
Step 1: Acetyl-CoA + Oxaloacetate <=> Citrate. Citrate + CoA <=> Acetyl-CoA + H2O + Oxaloacetate (R00351, EC 2.3.3.1). Catalysed by citrate synthase: F1325_05215.
Step 2: Citrate <=> cis-Aconitate. Citrate <=> cis-Aconitate + H2O (R01325, EC 4.2.1.3). Catalysed by aconitate hydratase: acnA (F1325_08970); aconitate hydratase 2 / 2-methylisocitrate dehydratase: acnB (F1325_13600).
Step 3: cis-Aconitate <=> Isocitrate. Isocitrate <=> cis-Aconitate + H2O (R01900, EC 4.2.1.3). Catalysed by aconitate hydratase: acnA; aconitate hydratase 2 / 2-methylisocitrate dehydratase: acnB.
Step 4: Isocitrate => Glyoxylate. Isocitrate <=> Succinate + Glyoxylate (R00479, EC 4.1.3.1). Catalysed by isocitrate/methylisocitrate lyase: aceA (F1325_17315).
Step 5: Acetyl-CoA + Glyoxylate <=> (S)-Malate. (S)-Malate + CoA <=> Acetyl-CoA + H2O + Glyoxylate (R00472, EC 2.3.3.9). Catalysed by malate synthase: aceB (F1325_17320).
Step 6: (S)-Malate <=> Oxaloacetate. (S)-Malate + NAD+ <=> Oxaloacetate + NADH + H+ (R00342, EC 1.1.1.37). Catalysed by malate dehydrogenase: mdh (F1325_01380).

[Further reactions]
* Propanoyl-CoA => (S)-Methylmalonyl-CoA. ATP + Propanoyl-CoA + HCO3- <=> ADP + Orthophosphate + (S)-Methylmalonyl-CoA (R01859, EC 6.4.1.3). Catalysed by acetyl-CoA/propionyl-CoA/long-chain acyl-CoA carboxylase, biotin carboxylase, biotin carboxyl carrier protein: F1325_02125.
* 2-Phosphoglycolate => Glycolate. 2-Phosphoglycolate + H2O <=> Glycolate + Orthophosphate (R01334, EC 3.1.3.18). Catalysed by phosphoglycolate phosphatase: F1325_18720.
* Hydrogen peroxide => Oxygen. 2 Hydrogen peroxide <=> Oxygen + 2 H2O (R00009, EC 1.11.1.6). Catalysed by catalase: F1325_12305.
* Glycine => L-Serine. 5,10-Methylenetetrahydrofolate + Glycine + H2O <=> Tetrahydrofolate + L-Serine (R00945, EC 2.1.2.1). Catalysed by glycine hydroxymethyltransferase: F1325_12990.
* Hydroxypyruvate => D-Glycerate. D-Glycerate + NAD+ <=> Hydroxypyruvate + NADH + H+ (R01388, EC 1.1.1.81). Catalysed by glyoxylate/hydroxypyruvate/2-ketogluconate reductase: ghrB (F1325_13355); glyoxylate/hydroxypyruvate reductase: ghrA (F1325_10155).
* Hydroxypyruvate => D-Glycerate. D-Glycerate + NADP+ <=> Hydroxypyruvate + NADPH + H+ (R01392, EC 1.1.1.79, 1.1.1.81). Catalysed by glyoxylate/hydroxypyruvate/2-ketogluconate reductase: ghrB; glyoxylate/hydroxypyruvate reductase: ghrA.
* Glycine => Ammonia. Glycine + Tetrahydrofolate + NAD+ <=> 5,10-Methylenetetrahydrofolate + Ammonia + CO2 + NADH + H+ (R01221, EC 1.4.1.27). Catalysed by glycine cleavage system P protein (glycine dehydrogenase): gcvP (F1325_13500); dihydrolipoyl dehydrogenase: lpdA (F1325_13605); glycine cleavage system T protein (aminomethyltransferase): gcvT (F1325_13510); glycine cleavage system H protein: gcvH (F1325_13505).
* Formate <=> CO2. Formate + NAD+ <=> H+ + CO2 + NADH (R00519, EC 1.17.1.9). Catalysed by formate dehydrogenase major subunit: fdnG (F1325_19095); formate dehydrogenase iron-sulfur subunit: fdxH (F1325_18510), fdxH (F1325_19090); formate dehydrogenase subunit gamma: fdoI (F1325_18515), fdoI (F1325_19085).
* Glycolate <=> Glyoxylate. Glycolate + NADP+ <=> Glyoxylate + NADPH + H+ (R00465, EC 1.1.1.79). Catalysed by glyoxylate/hydroxypyruvate/2-ketogluconate reductase: ghrB; glyoxylate/hydroxypyruvate reductase: ghrA.
* L-Glutamate => L-Glutamine. ATP + L-Glutamate + Ammonia <=> ADP + Orthophosphate + L-Glutamine (R00253, EC 6.3.1.2). Catalysed by glutamine synthetase: F1325_17905.
* D-Glycerate => 2-Phospho-D-glycerate. D-Glycerate + ATP <=> 2-Phospho-D-glycerate + ADP (R08572, EC 2.7.1.165). Catalysed by glycerate 2-kinase: F1325_02385.
* Acetate => Acetyl-CoA. ATP + Acetate + CoA <=> AMP + Diphosphate + Acetyl-CoA (R00235, EC 6.2.1.1). Catalysed by acetyl-CoA synthetase: acs (F1325_18750).
* 4-Hydroxy-2-oxoglutarate <=> Pyruvate + Glyoxylate (R00470, EC 4.1.3.42). Catalysed by 2-dehydro-3-deoxyphosphogluconate aldolase / (4S)-4-hydroxy-2-oxoglutarate aldolase: F1325_14095, F1325_17305.
* N-Formylderivatives => Formate. 10-Formyltetrahydrofolate + H2O <=> Formate + Tetrahydrofolate (R00944, EC 3.5.1.10). Catalysed by formyltetrahydrofolate deformylase: purU (F1325_10600).

[Modules complete in this genome]
* Glyoxylate cycle (M00012)
* Glycine cleavage system (M00621)
